# Peptidoglycan biosynthesis - Berryella intestinalis
KEGG pathway cbac00550
Organism: Berryella intestinalis (Prokaryotes > Bacteria > Actinomycetota > Berryella)
Derived from the reference map by orthology, which does not show that the pathway is active here.
Only part of this genome's gene assignments is listed here.
Class: Metabolism > Glycan biosynthesis and metabolism

Peptidoglycan is a macromolecule made of long aminosugar strands cross-linked by short peptides. It forms the cell wall in bacteria surrounding the cytoplasmic membrane. The glycan strands are typically comprised of repeating N-acetylglucosamine (GlcNAc) and N-acetylmuramic acid (MurNAc) disaccharides. Each MurNAc is linked to a peptide of three to five amino acid residues. Disaccharide subunits are first assembled on the cytoplasmic side of the bacterial membrane on a polyisoprenoid anchor (lipid I and II). Polymerization of disaccharide subunits by transglycosylases and cross-linking of glycan strands by transpeptidases occur on the other side of the membrane. Bacterial cell wall biosynthesis inhibitors form a major class of antibiotics.

Reactions:
* UDP-N-acetyl-alpha-D-glucosamine => UDP-N-acetyl-3-(1-carboxyvinyl)-D-glucosamine. Phosphoenolpyruvate + UDP-N-acetyl-alpha-D-glucosamine <=> UDP-N-acetyl-3-(1-carboxyvinyl)-D-glucosamine + Orthophosphate (R00660, EC 2.5.1.7). Catalysed by UDP-N-acetylglucosamine 1-carboxyvinyltransferase: JI75_01715.
* UDP-N-acetyl-3-(1-carboxyvinyl)-D-glucosamine => UDP-N-acetylmuramate. UDP-N-acetylmuramate + NAD+ <=> UDP-N-acetyl-3-(1-carboxyvinyl)-D-glucosamine + NADH + H+ (R03191, EC 1.3.1.98). Catalysed by UDP-N-acetylmuramate dehydrogenase: JI75_06285.
* UDP-N-acetylmuramate => UDP-N-acetylmuramoyl-L-alanine. ATP + UDP-N-acetylmuramate + L-Alanine <=> ADP + Orthophosphate + UDP-N-acetylmuramoyl-L-alanine (R03193, EC 6.3.2.8). Catalysed by UDP-N-acetylmuramate--alanine ligase: JI75_06290.
* UDP-N-acetylmuramoyl-L-alanine => UDP-N-acetylmuramoyl-L-alanyl-D-glutamate. ATP + UDP-N-acetylmuramoyl-L-alanine + D-Glutamate <=> ADP + Orthophosphate + UDP-N-acetylmuramoyl-L-alanyl-D-glutamate (R02783, EC 6.3.2.9). Catalysed by UDP-N-acetylmuramoylalanine--D-glutamate ligase: JI75_06305.
* UDP-N-acetylmuramoyl-L-alanyl-gamma-D-glutamyl-L-lysine + D-Alanyl-D-alanine => UDPMurNAc(oyl-L-Ala-D-gamma-Glu-L-Lys-D-Ala-D-Ala). ATP + UDP-N-acetylmuramoyl-L-alanyl-gamma-D-glutamyl-L-lysine + D-Alanyl-D-alanine <=> ADP + Orthophosphate + UDPMurNAc(oyl-L-Ala-D-gamma-Glu-L-Lys-D-Ala-D-Ala) (R04573, EC 6.3.2.10). Catalysed by UDP-N-acetylmuramoyl-tripeptide--D-alanyl-D-alanine ligase: JI75_06315.
* UDPMurNAc(oyl-L-Ala-D-gamma-Glu-L-Lys-D-Ala-D-Ala) + di-trans,poly-cis-Undecaprenyl phosphate => MurAc(oyl-L-Ala-D-gamma-Glu-L-Lys-D-Ala-D-Ala)-diphospho-undecaprenol. UDPMurNAc(oyl-L-Ala-D-gamma-Glu-L-Lys-D-Ala-D-Ala) + di-trans,poly-cis-Undecaprenyl phosphate <=> UMP + MurAc(oyl-L-Ala-D-gamma-Glu-L-Lys-D-Ala-D-Ala)-diphospho-undecaprenol (R05629, EC 2.7.8.13). Catalysed by phospho-N-acetylmuramoyl-pentapeptide-transferase: JI75_06310.
* MurAc(oyl-L-Ala-D-gamma-Glu-L-Lys-D-Ala-D-Ala)-diphospho-undecaprenol => Undecaprenyl-diphospho-N-acetylmuramoyl-(N-acetylglucosamine)-L-alanyl-gamma-D-glutamyl-L-lysyl-D-alanyl-D-alanine. MurAc(oyl-L-Ala-D-gamma-Glu-L-Lys-D-Ala-D-Ala)-diphospho-undecaprenol + UDP-N-acetyl-alpha-D-glucosamine <=> Undecaprenyl-diphospho-N-acetylmuramoyl-(N-acetylglucosamine)-L-alanyl-gamma-D-glutamyl-L-lysyl-D-alanyl-D-alanine + UDP (R05662, EC 2.4.1.227). Catalysed by UDP-N-acetylglucosamine--N-acetylmuramyl-(pentapeptide) pyrophosphoryl-undecaprenol N-acetylglucosamine transferase: JI75_06295.
* Undecaprenyl-diphospho-N-acetylmuramoyl-(N-acetylglucosamine)-L-alanyl-gamma-D-glutamyl-L-lysyl-D-alanyl-D-alanine => Undecaprenyl-diphospho-N-acetylmuramoyl-(N-acetylglucosamine)-L-alanyl-D-isoglutaminyl-L-lysyl-D-alanyl-D-alanine. ATP + Undecaprenyl-diphospho-N-acetylmuramoyl-(N-acetylglucosamine)-L-alanyl-gamma-D-glutamyl-L-lysyl-D-alanyl-D-alanine + Ammonia <=> ADP + Orthophosphate + Undecaprenyl-diphospho-N-acetylmuramoyl-(N-acetylglucosamine)-L-alanyl-D-isoglutaminyl-L-lysyl-D-alanyl-D-alanine (R05030, EC 6.3.5.13). Catalysed by lipid II isoglutaminyl synthase (glutamine-hydrolysing): JI75_00265.
* UDP-N-acetylmuramoyl-L-alanyl-D-glutamate => UDP-N-acetylmuramoyl-L-alanyl-gamma-D-glutamyl-meso-2,6-diaminopimelate. ATP + UDP-N-acetylmuramoyl-L-alanyl-D-glutamate + meso-2,6-Diaminoheptanedioate <=> ADP + Orthophosphate + UDP-N-acetylmuramoyl-L-alanyl-gamma-D-glutamyl-meso-2,6-diaminopimelate (R02788, EC 6.3.2.13). Catalysed by UDP-N-acetylmuramoyl-L-alanyl-D-glutamate--2,6-diaminopimelate ligase: JI75_06320.
* UDP-N-acetylmuramoyl-L-alanyl-gamma-D-glutamyl-meso-2,6-diaminopimelate + D-Alanyl-D-alanine => UDP-N-acetylmuramoyl-L-alanyl-D-glutamyl-6-carboxy-L-lysyl-D-alanyl-D-alanine. ATP + UDP-N-acetylmuramoyl-L-alanyl-gamma-D-glutamyl-meso-2,6-diaminopimelate + D-Alanyl-D-alanine <=> ADP + Orthophosphate + UDP-N-acetylmuramoyl-L-alanyl-D-glutamyl-6-carboxy-L-lysyl-D-alanyl-D-alanine (R04617, EC 6.3.2.10). Catalysed by UDP-N-acetylmuramoyl-tripeptide--D-alanyl-D-alanine ligase: JI75_06315.
* UDP-N-acetylmuramoyl-L-alanyl-D-glutamyl-6-carboxy-L-lysyl-D-alanyl-D-alanine + di-trans,poly-cis-Undecaprenyl phosphate => Undecaprenyl-diphospho-N-acetylmuramoyl-L-alanyl-D-glutamyl-meso-2,6-diaminopimeloyl-D-alanyl-D-alanine. UDP-N-acetylmuramoyl-L-alanyl-D-glutamyl-6-carboxy-L-lysyl-D-alanyl-D-alanine + di-trans,poly-cis-Undecaprenyl phosphate <=> UMP + Undecaprenyl-diphospho-N-acetylmuramoyl-L-alanyl-D-glutamyl-meso-2,6-diaminopimeloyl-D-alanyl-D-alanine (R05630, EC 2.7.8.13). Catalysed by phospho-N-acetylmuramoyl-pentapeptide-transferase: JI75_06310.
* Undecaprenyl-diphospho-N-acetylmuramoyl-L-alanyl-D-glutamyl-meso-2,6-diaminopimeloyl-D-alanyl-D-alanine => Undecaprenyl-diphospho-N-acetylmuramoyl-(N-acetylglucosamine)-L-alanyl-D-glutamyl-meso-2,6-diaminopimeloyl-D-alanyl-D-alanine. Undecaprenyl-diphospho-N-acetylmuramoyl-L-alanyl-D-glutamyl-meso-2,6-diaminopimeloyl-D-alanyl-D-alanine + UDP-N-acetyl-alpha-D-glucosamine <=> Undecaprenyl-diphospho-N-acetylmuramoyl-(N-acetylglucosamine)-L-alanyl-D-glutamyl-meso-2,6-diaminopimeloyl-D-alanyl-D-alanine + UDP (R05032, EC 2.4.1.227). Catalysed by UDP-N-acetylglucosamine--N-acetylmuramyl-(pentapeptide) pyrophosphoryl-undecaprenol N-acetylglucosamine transferase: JI75_06295.
* UDP-N-acetyl-3-(1-carboxyvinyl)-D-glucosamine => UDP-N-acetylmuramate. UDP-N-acetylmuramate + NADP+ <=> UDP-N-acetyl-3-(1-carboxyvinyl)-D-glucosamine + NADPH + H+ (R03192, EC 1.3.1.98). Catalysed by UDP-N-acetylmuramate dehydrogenase: JI75_06285.
* D-Alanine <=> D-Alanyl-D-alanine. ATP + 2 D-Alanine <=> ADP + Orthophosphate + D-Alanyl-D-alanine (R01150, EC 6.3.2.4). Catalysed by D-alanine-D-alanine ligase: JI75_08805.
* trans,trans-Farnesyl diphosphate => di-trans,poly-cis-Undecaprenyl diphosphate. trans,trans-Farnesyl diphosphate + 8 Isopentenyl diphosphate <=> di-trans,poly-cis-Undecaprenyl diphosphate + 8 Diphosphate (R06447, EC 2.5.1.31). Catalysed by undecaprenyl diphosphate synthase: JI75_02720.
* di-trans,poly-cis-Undecaprenyl diphosphate => di-trans,poly-cis-Undecaprenyl phosphate. di-trans,poly-cis-Undecaprenyl diphosphate + H2O <=> di-trans,poly-cis-Undecaprenyl phosphate + Orthophosphate (R05627, EC 3.6.1.27). Catalysed by undecaprenyl-diphosphatase: JI75_04245.

Other genes on the map:
* JI75_06325: cell division protein FtsI (penicillin-binding protein 3) [K03587; EC 3.4.16.4]
* JI75_00230: peptidoglycan glycosyltransferase [K03588; EC 2.4.99.28]
* JI75_01945: penicillin-binding protein 2 [K05515; EC 3.4.16.4]
* JI75_01950: peptidoglycan glycosyltransferase [K05837; EC 2.4.99.28]
* JI75_04190: serine-type D-Ala-D-Ala carboxypeptidase (penicillin-binding protein 5/6) [K07258; EC 3.4.16.4]
* JI75_08165: penicillin-binding protein 2D [K21464; EC 2.4.99.28, 3.4.16.4]
